A KEGG organism pathway
Organism: Nitrosomonas europaea (Prokaryotes > Bacteria > Betaproteobacteria > Nitrosomonas)
Projected from a reference pathway through KEGG orthologs, so not all of it need apply to this organism.

[Reaction sequence 1]
1. Acetyl-CoA <=> Acetyl phosphate. Acetyl-CoA + Orthophosphate <=> CoA + Acetyl phosphate (R00230, EC 2.3.1.8). Catalysed by phosphate acetyltransferase: pta (NE0298).
2. Acetyl phosphate <=> Acetate. ATP + Acetate <=> ADP + Acetyl phosphate (R00315, EC 2.7.2.1). Catalysed by acetate kinase: ackA2 (NE2134).

[Reaction sequence 2 (genes listed for only part of it)]
1. Acetyl-CoA => Pyruvate. Reaction R01196 or R10866. No gene is listed for this step.
2. Pyruvate => Phosphoenolpyruvate. ATP + Pyruvate + H2O <=> AMP + Phosphoenolpyruvate + Orthophosphate (R00199, EC 2.7.9.2). Catalysed by pyruvate, water dikinase: ppsA (NE2359), ppsA (NE2366).
3. Phosphoenolpyruvate => Oxaloacetate. Orthophosphate + Oxaloacetate <=> H2O + Phosphoenolpyruvate + CO2 (R00345, EC 4.1.1.31). Catalysed by phosphoenolpyruvate carboxylase: ppc (NE0589).
4. Oxaloacetate => (S)-Malate. (S)-Malate + NAD+ <=> Oxaloacetate + NADH + H+ (R00342, EC 1.1.1.37). Catalysed by malate dehydrogenase: NE0773.
5. (S)-Malate <=> Fumarate. (S)-Malate <=> Fumarate + H2O (R01082, EC 4.2.1.2). Catalysed by fumarate hydratase, class II: fumC (NE2286).
6. Fumarate <=> Succinate. Quinone + Succinate <=> Hydroquinone + Fumarate (R02164, EC 1.3.5.1). Catalysed by succinate dehydrogenase flavoprotein subunit: sdhA (NE1048); succinate dehydrogenase iron-sulfur subunit: sdhB (NE2371); succinate dehydrogenase cytochrome b subunit: NE1046; succinate dehydrogenase membrane anchor subunit: sdhD (NE1047).
7. Succinate => Succinyl-CoA. ATP + Succinate + CoA <=> ADP + Orthophosphate + Succinyl-CoA (R00405, EC 6.2.1.5). Catalysed by succinyl-CoA synthetase alpha subunit: sucD (NE0051); succinyl-CoA synthetase beta subunit: sucC (NE0050).
8. Succinyl-CoA => 2-Oxoglutarate. Reaction R01197. No gene is listed for this step.
9. 2-Oxoglutarate => Isocitrate. Isocitrate + NADP+ <=> 2-Oxoglutarate + CO2 + NADPH + H+ (R00267, EC 1.1.1.42). Catalysed by isocitrate dehydrogenase: icd (NE1730).
10. Isocitrate => cis-Aconitate. Isocitrate <=> cis-Aconitate + H2O (R01900, EC 4.2.1.3). Catalysed by aconitate hydratase: acnA1 (NE1002).
11. cis-Aconitate => Citrate. Citrate <=> cis-Aconitate + H2O (R01325, EC 4.2.1.3). Catalysed by aconitate hydratase: acnA1.
12. Citrate => (3S)-Citryl-CoA. Reaction R01322. No gene is listed for this step.
13. (3S)-Citryl-CoA => Oxaloacetate + Acetyl-CoA. Reaction R00354. No gene is listed for this step.

[Further reactions]
Acetyl-CoA => Malonyl-CoA. ATP + Acetyl-CoA + HCO3- <=> ADP + Orthophosphate + Malonyl-CoA (R00742, EC 6.4.1.2). Catalysed by acetyl-CoA carboxylase, biotin carboxylase subunit: accC1 (NE0653); acetyl-CoA carboxylase carboxyl transferase subunit alpha: accA (NE1021); acetyl-CoA carboxylase carboxyl transferase subunit beta: accD (NE0695); acetyl-CoA carboxylase biotin carboxyl carrier protein: accB1 (NE0652).
L-Malyl-CoA <=> Acetyl-CoA + Glyoxylate (R00473, EC 4.1.3.24). Catalysed by malyl-CoA/(S)-citramalyl-CoA lyase: NE1809.
Propanoyl-CoA => L-erythro-3-Methylmalyl-CoA. Propanoyl-CoA + Glyoxylate <=> L-erythro-3-Methylmalyl-CoA (R00934, EC 4.1.3.24). Catalysed by malyl-CoA/(S)-citramalyl-CoA lyase: NE1809.
(3S)-Citramalyl-CoA <=> Acetyl-CoA + Pyruvate (R00237, EC 4.1.3.25). Catalysed by malyl-CoA/(S)-citramalyl-CoA lyase: NE1809.
Acetoacetyl-CoA => Acetyl-CoA. 2 Acetyl-CoA <=> CoA + Acetoacetyl-CoA (R00238, EC 2.3.1.9). Catalysed by acetyl-CoA C-acetyltransferase: bktB (NE2262).
10-Formyltetrahydrofolate => 5,10-Methenyltetrahydrofolate. 5,10-Methenyltetrahydrofolate + H2O <=> 10-Formyltetrahydrofolate + H+ (R01655, EC 3.5.4.9). Catalysed by methylenetetrahydrofolate dehydrogenase (NADP+) / methenyltetrahydrofolate cyclohydrolase: folD (NE0362).
5,10-Methenyltetrahydrofolate => 5,10-Methylenetetrahydrofolate. 5,10-Methylenetetrahydrofolate + NADP+ <=> 5,10-Methenyltetrahydrofolate + NADPH (R01220, EC 1.5.1.5). Catalysed by methylenetetrahydrofolate dehydrogenase (NADP+) / methenyltetrahydrofolate cyclohydrolase: folD.
5,10-Methylenetetrahydrofolate => 5-Methyltetrahydrofolate. 5-Methyltetrahydrofolate + NAD+ <=> 5,10-Methylenetetrahydrofolate + NADH + H+ (R07168, EC 1.5.1.54). Catalysed by methylenetetrahydrofolate reductase (NADH): metF (NE0661).
Acetate => Acetyl-CoA. ATP + Acetate + CoA <=> AMP + Diphosphate + Acetyl-CoA (R00235, EC 6.2.1.1). Catalysed by acetyl-CoA synthetase: NE2341.

Name of this pathway: Carbon fixation pathways in prokaryotes - Nitrosomonas europaea
KEGG pathway neu00720
Class: Metabolism > Energy metabolism

[Modules complete in this genome]
Phosphate acetyltransferase-acetate kinase pathway, acetyl-CoA => acetate (M00579)
